L-proline biosynthesis in Blastococcus haudaquaticus

Class: Amino-acid biosynthesis. Proteins placed by automatic annotation (unreviewed entries).

Sub-pathway: L-glutamate 5-semialdehyde from L-glutamate
Step 1 of 2: glutamate 5-kinase (EC 2.7.2.11). Genes: proB (SAMN06272739_3446, A0A286H4M7)
  L-glutamate + ATP = L-glutamyl 5-phosphate + ADP [RHEA:14877]
Step 2 of 2: glutamate-5-semialdehyde dehydrogenase (EC 1.2.1.41). Genes: proA (SAMN06272739_3416, A0A286H4J8)
  L-glutamate 5-semialdehyde + phosphate + NADP(+) = L-glutamyl 5-phosphate + NADPH + H(+) [RHEA:19541]

Sub-pathway: L-proline from L-glutamate 5-semialdehyde
Step 1 of 1: pyrroline-5-carboxylate reductase (EC 1.5.1.2). Genes: proC (SAMN06272739_0694, A0A286GFL1)
  L-proline + NAD(+) = (S)-1-pyrroline-5-carboxylate + NADH + 2 H(+) [RHEA:14105]
  L-proline + NADP(+) = (S)-1-pyrroline-5-carboxylate + NADPH + 2 H(+) [RHEA:14109]
